L-histidine biosynthesis in Nocardia nova

Class: Amino-acid biosynthesis. Proteins placed by automatic annotation (unreviewed entries).

Sub-pathway: L-histidine from 5-phospho-alpha-D-ribose 1-diphosphate
Step 1 of 9: ATP phosphoribosyltransferase (EC 2.4.2.17). Genes: hisG (C5F51_16005, A0A2S6A5A5)
  1-(5-phospho-beta-D-ribosyl)-ATP + diphosphate = 5-phospho-alpha-D-ribose 1-diphosphate + ATP [RHEA:18473]
Step 2 of 9: phosphoribosyl-ATP diphosphatase (EC 3.6.1.31). Genes: hisE (C5F51_16010, A0A2T2ZD74)
  1-(5-phospho-beta-D-ribosyl)-ATP + H2O = 1-(5-phospho-beta-D-ribosyl)-5'-AMP + diphosphate + H(+) [RHEA:22828]
Step 3 of 9: phosphoribosyl-AMP cyclohydrolase (EC 3.5.4.19); phosphoribosyl-ATP diphosphatase (EC 3.6.1.31). Genes: hisI (C5F51_11920, A0A2S6A841)
  1-(5-phospho-beta-D-ribosyl)-5'-AMP + H2O = 1-(5-phospho-beta-D-ribosyl)-5-[(5-phospho-beta-D-ribosylamino)methylideneamino]imidazole-4-carboxamide [RHEA:20049]
  1-(5-phospho-beta-D-ribosyl)-ATP + H2O = 1-(5-phospho-beta-D-ribosyl)-5'-AMP + diphosphate + H(+) [RHEA:22828]
Step 4 of 9: 1-(5-phosphoribosyl)-5-[(5-phosphoribosylamino)methylideneamino]imidazole-4-carboxamide isomerase (EC 5.3.1.16). Genes: hisA (C5F51_11935, A0A2T2Z2G1)
  1-(5-phospho-beta-D-ribosyl)-5-[(5-phospho-beta-D-ribosylamino)methylideneamino]imidazole-4-carboxamide = 5-[(5-phospho-1-deoxy-D-ribulos-1-ylimino)methylamino]-1-(5-phospho-beta-D-ribosyl)imidazole-4-carboxamide [RHEA:15469]
Step 5 of 9: imidazole glycerol-phosphate synthase (EC 4.3.2.10). Genes: hisF (C5F51_11925, A0A2S6A866)
  5-[(5-phospho-1-deoxy-D-ribulos-1-ylimino)methylamino]-1-(5-phospho-beta-D-ribosyl)imidazole-4-carboxamide + L-glutamine = D-erythro-1-(imidazol-4-yl)glycerol 3-phosphate + 5-amino-1-(5-phospho-beta-D-ribosyl)imidazole-4-carboxamide + L-glutamate + H(+) [RHEA:24793]
Step 5 of 9: imidazole glycerol-phosphate synthase (EC 4.3.2.10); glutaminase (EC 3.5.1.2). Genes: hisH (C5F51_11945, A0A2S6A812)
  5-[(5-phospho-1-deoxy-D-ribulos-1-ylimino)methylamino]-1-(5-phospho-beta-D-ribosyl)imidazole-4-carboxamide + L-glutamine = D-erythro-1-(imidazol-4-yl)glycerol 3-phosphate + 5-amino-1-(5-phospho-beta-D-ribosyl)imidazole-4-carboxamide + L-glutamate + H(+) [RHEA:24793]
  L-glutamine + H2O = L-glutamate + NH4(+) [RHEA:15889]
Step 6 of 9: imidazoleglycerol-phosphate dehydratase (EC 4.2.1.19). Genes: hisB (C5F51_11950, A0A2S6A825)
  D-erythro-1-(imidazol-4-yl)glycerol 3-phosphate = 3-(imidazol-4-yl)-2-oxopropyl phosphate + H2O [RHEA:11040]
Step 7 of 9: histidinol-phosphate transaminase (EC 2.6.1.9). Genes: hisC (C5F51_11955, A0A2S6A889)
  L-histidinol phosphate + 2-oxoglutarate = 3-(imidazol-4-yl)-2-oxopropyl phosphate + L-glutamate [RHEA:23744]
Step 9 of 9: histidinol dehydrogenase (EC 1.1.1.23). Genes: hisD (C5F51_11960, A0A2S6A858)
  L-histidinol + 2 NAD(+) + H2O = L-histidine + 2 NADH + 3 H(+) [RHEA:20641]
